Pathway: Nicotinate and nicotinamide metabolism - Paucilactobacillus oligofermentans
KEGG pathway lol00760
Organism: Paucilactobacillus oligofermentans (Prokaryotes > Bacteria > Bacilli > Paucilactobacillus)
Projected from a reference pathway through KEGG orthologs, so not all of it need apply to this organism.
Class: Metabolism > Metabolism of cofactors and vitamins

[NAD biosynthesis, aspartate => quinolinate => NAD (module M00115, partly present)]
(1) L-Aspartate => Iminoaspartate. Reaction R00481 or R07410 or R07407. No gene is listed for this step.
(2) Iminoaspartate => Quinolinate. Reaction R04292. No gene is listed for this step.
(3) Quinolinate => Nicotinate D-ribonucleotide. Nicotinate D-ribonucleotide + Diphosphate + CO2 <=> Quinolinate + 5-Phospho-alpha-D-ribose 1-diphosphate (R03348, EC 2.4.2.19). Catalysed by nicotinate-nucleotide pyrophosphorylase (carboxylating): nadC (LACOL_0343).
(4) Nicotinate D-ribonucleotide <=> Deamino-NAD+. ATP + Nicotinate D-ribonucleotide <=> Diphosphate + Deamino-NAD+ (R03005, EC 2.7.7.18). Catalysed by nicotinate-nucleotide adenylyltransferase: LACOL_0752.
(5) Deamino-NAD+ => NAD+. ATP + Deamino-NAD+ + Ammonia <=> AMP + Diphosphate + NAD+ (R00189, EC 6.3.1.5). Catalysed by NAD+ synthase: LACOL_1458.

[Further reactions]
* Succinate semialdehyde => Succinate. Succinate semialdehyde + NAD+ + H2O <=> Succinate + NADH + H+ (R00713, EC 1.2.1.16). Catalysed by succinate-semialdehyde dehydrogenase / glutarate-semialdehyde dehydrogenase: gabD1 (LACOL_0249), gabD2 (LACOL_0641).
* Succinate semialdehyde => Succinate. Succinate semialdehyde + NADP+ + H2O <=> Succinate + NADPH + H+ (R00714, EC 1.2.1.16, 1.2.1.79). Catalysed by succinate-semialdehyde dehydrogenase / glutarate-semialdehyde dehydrogenase: gabD1, gabD2.
* Nicotinate D-ribonucleotide <=> Nicotinate. Nicotinate D-ribonucleotide + Diphosphate + ADP + Orthophosphate <=> Nicotinate + 5-Phospho-alpha-D-ribose 1-diphosphate + ATP + H2O + H+ (R01724, EC 6.3.4.21). Catalysed by nicotinate phosphoribosyltransferase: pncB (LACOL_1459).
* Nicotinate D-ribonucleoside <=> Nicotinate. Nicotinate D-ribonucleoside + Orthophosphate <=> Nicotinate + alpha-D-Ribose 1-phosphate + H+ (R02295, EC 2.4.2.1). Catalysed by purine-nucleoside phosphorylase: deoD (LACOL_1574).
* Nicotinamide D-ribonucleotide <=> NAD+. ATP + Nicotinamide D-ribonucleotide <=> Diphosphate + NAD+ (R00137, EC 2.7.7.18). Catalysed by nicotinate-nucleotide adenylyltransferase: LACOL_0752.
* NAD+ => NADP+. ATP + NAD+ <=> ADP + NADP+ (R00104, EC 2.7.1.23). Catalysed by NAD+ kinase: LACOL_1201.
* NAD+ => Nicotinamide. NAD+ + Histone N6-acetyl-L-lysine + H2O <=> Nicotinamide + Histone-L-lysine + O-Acetyl-ADP-ribose + H+ (R10633, EC 2.3.1.286). Catalysed by NAD-dependent protein deacetylase/lipoamidase: LACOL_1559.
* NAD+ => Nicotinamide. NAD+ + Protein N6-acetyl-L-lysine + H2O <=> Nicotinamide + Protein lysine + O-Acetyl-ADP-ribose + H+ (R10634, EC 2.3.1.286). Catalysed by NAD-dependent protein deacetylase/lipoamidase: LACOL_1559.
* Nicotinamide-beta-riboside <=> Nicotinamide. Nicotinamide-beta-riboside + Orthophosphate <=> Nicotinamide + alpha-D-Ribose 1-phosphate (R02294, EC 2.4.2.1). Catalysed by purine-nucleoside phosphorylase: deoD.
